choline biosynthesis I

Organism: Panicum virgatum
Source: SwitchgrassCyc enzyme list, placed on PMN pathways by enzyme name (computationally predicted pathway/genome database)

Reactions in order:
1. H+ + L-serine => ethanolamine + CO2 (EC 4.1.1; RXN-5641)
   no enzyme is linked to this step in the database
2. ethanolamine + ATP => H+ + O-phosphoethanolamine + ADP (EC 2.7.1.82; ETHANOLAMINE-KINASE-RXN)
   enzyme: ethanolamine kinase, encoded by Pavir.2KG203116, Pavir.2KG347812, Pavir.5NG116600, Pavir.5NG440500, Pavir.3NG258067, Pavir.3KG325400, Pavir.5KG473100, Pavir.5KG064335, Pavir.2NG338000
3. S-adenosyl-L-methionine + O-phosphoethanolamine => H+ + S-adenosyl-L-homocysteine + N-methylethanolamine phosphate (EC 2.1.1.103; 2.1.1.103-RXN)
   enzyme: phosphoethanolamine N-methyltransferase, encoded by Pavir.5NG452100, Pavir.5NG587300, Pavir.3NG183518, Pavir.5NG452300, Pavir.3NG118600, Pavir.9KG190600, Pavir.3KG266019, Pavir.3KG279100, Pavir.5KG482400, Pavir.5KG625600, Pavir.5KG482500, Pavir.4NG286838, Pavir.9NG305900
4. S-adenosyl-L-methionine + N-methylethanolamine phosphate => H+ + N-dimethylethanolamine phosphate + S-adenosyl-L-homocysteine (EC 2.1.1.103; RXN-5642)
   no enzyme is linked to this step in the database
5. S-adenosyl-L-methionine + N-dimethylethanolamine phosphate => H+ + phosphocholine + S-adenosyl-L-homocysteine (EC 2.1.1.103; RXN-5643)
   no enzyme is linked to this step in the database
6. phosphocholine + H2O => choline + phosphate (EC 3.1.3.75; RXN-5647; location: periplasm (sensu Gram-negative Bacteria))
   no enzyme is linked to this step in the database

Genes (22): Pavir.2KG203116, Pavir.2KG347812, Pavir.5NG116600, Pavir.5NG440500, Pavir.3NG258067, Pavir.3KG325400, Pavir.5KG473100, Pavir.5KG064335, Pavir.2NG338000, Pavir.5NG452100, Pavir.5NG587300, Pavir.3NG183518, Pavir.5NG452300, Pavir.3NG118600, Pavir.9KG190600, Pavir.3KG266019, Pavir.3KG279100, Pavir.5KG482400, Pavir.5KG625600, Pavir.5KG482500, Pavir.4NG286838, Pavir.9NG305900

Identifier: PWY-3385
Pathway class: Choline Biosynthesis
Part of: superpathway of choline biosynthesis
Linked pathways: phosphocholine -> choline biosynthesis III; choline -> glycine betaine biosynthesis III (plants)
Evidence in the reference record: computational
References: PMID 7748903

Summary (from the reference record of this pathway):
General information: Choline is a fundamental metabolite in plants because of its contribution to the synthesis of the membrane phospholipid phosphatidylcholine, which accounts for 40 to 60% of lipids in non-plastid plant membranes [PMID 12215503]. Choline is also a precursor for the formation of glycine betaine (glycine betaine biosynthesis III (plants)) in certain plants such as spinach, where this osmoprotectant is accumulated and confers also tolerance to salinity, drought, and other environmental stresses. In addition choline has been recognized as an essential nutrient for humans [PMID 11481443]. The choline biosynthetic pathway enables plants to decouple choline synthesis from lipid metabolism (Kennedy pathway - diacylglycerol and triacylglycerol biosynthesis) and provides them with the metabolic flexibility to adapt to environmental conditions where large and variable amounts of choline are beneficial for survival [PMID 11461929]. Pathway information: The first step in choline biosynthesis is the direct decarboxylation of serine to ethanolamine [PMID 11461929], which is catalyzed by a serine decarboxylase unique to plants [PMID 14634155]. Ethanolamine is widely recognized as the entrance compound to choline biosynthesis. The synthesis of choline from ethanolamine may take place at three parallel pathways, where three consecutive N-methylation steps are carried out either on free bases, phospho-bases, or phosphatidyl-bases [PMID 11481443]. Although choline biosynthesis accommodates different pathways in plants, most of them share the enzymatic step forming phosphoethanolamine. The N-methylation, catalyzed by the phosphoethanolamine N-methyltransferase (PEAMT), is considered to be the committing step exerting a major control over flux throughout the pathway. It has been demonstrated that the PEAMT of spinach catalyzes all three N-methylations necessary to yield phosphocholine. The confirmed intermediates of this pathway have been determined as monomethyl- and dimethylphosphoethanolamine [PMID 10799484]. However, Weretilnyk and coworkers [PMID 12228655] argued that the N-methylation of those three steps may be exercised by two different enzymes as they found a different behavior of the enzyme(s) in response to different light settings. The pathway displayed (methylation pathway) represents the main biosynthetic route as found in the chenopods family. The N-methylation may also occur species-specific on the free-base level or the phosphatidyl-base level as shown for soybean, castor bean and barley. Consequently, it has been assumed that the reactions embedded in the nucleotide and methylation pathways may be two characteristics of one overall phosphoaminoalcohol pathway for the formation of phosphatidylcholine in plants. The further metabolic fate of phosphocholine is also species-specific. Phosphocholine can either be directly dephosphorylated to release choline as observed in spinach [PMID 12232019] or incorporated into phosphatidylcholine with the subsequent release of choline, as in tobacco [PMID 10806254]. It has also been suggested that the hydrolization of sinapine yielding sinapic acid and cholin (sinapate ester biosynthesis) may contribute to the content of free choline in plants. The biosynthesis of choline appears to be regulated by a feedback response of phosphocholine inhibiting its own synthesis by decreasing N-methyltransferase (PEAMT) activities involved in the pathway [PMID 10799484]. Pre-growth of carrot and soybean suspension cells as well as Lemna paucicostata in choline enriched culture medium caused a significant decrease of methylated derivatives of phosphoethanolamine. In contrast, the activity of PEAMT was considerably increased when plants were exposed to salt stress [PMID 10799484] [PMID 12232019], which is consistent with the high demand for choline as osmoprotectant precursor in such plants.
